MapMan bin: Protein homeostasis > ubiquitin-proteasome system > membrane-associated protein degradation > chloroplast-associated protein degradation (CHLORAD)
Species: Eucalyptus grandis
Database: MapMan bin assignment (PLAZA 5.0)
Identifier: 19.2.4.3
Parent bin: Protein homeostasis > ubiquitin-proteasome system > membrane-associated protein degradation
Child terms with annotated genes: Protein homeostasis > ubiquitin-proteasome system > membrane-associated protein degradation > chloroplast-associated protein degradation (CHLORAD) > E3 ubiquitin protein ligase (SP1) (1); Protein homeostasis > ubiquitin-proteasome system > membrane-associated protein degradation > chloroplast-associated protein degradation (CHLORAD) > protein retrotranslocase (SP2) (1)

Protein homeostasis > ubiquitin-proteasome system > membrane-associated protein degradation > chloroplast-associated protein degradation (CHLORAD) > E3 ubiquitin protein ligase (SP1) (1):
- LOC104457028 (E3 ubiquitin-protein ligase SP1)

Protein homeostasis > ubiquitin-proteasome system > membrane-associated protein degradation > chloroplast-associated protein degradation (CHLORAD) > protein retrotranslocase (SP2) (1):
- LOC104421361 (outer envelope protein 39, chloroplastic)
